AGORA2 Delftia acidovorans CCUG 15835: Benzoate degradation
Organism: Delftia acidovorans CCUG 15835
18 reactions and 27 genes.

- Muconolactone <-> 5-Oxo-4,5-dihydrofuran-2-acetate in the cytosol. 2-Oxo-2,5-dihydrofuran-5-acetate delta3-delat2-isomerase (EC 5.3.3.4), encoded by HMPREF9702_RS16375.
- 5-Oxo-4,5-dihydrofuran-2-acetate + H2O -> 3-Oxoadipate + H+ in the cytosol. 3-oxoadipate enol-lactone hydrolase (EC 3.1.1.24), encoded by HMPREF9702_RS17510 or HMPREF9702_RS07525.
- 2-Hydroxymuconate <-> 4-Oxalocrotonate in the cytosol. 4-oxalocrotonate tautomerase (EC 5.3.2.6), encoded by WP_012202595.1 or HMPREF9702_RS06460 or WP_013800576.1 or HMPREF9702_RS22175.
- CoA + 3-Oxoadipyl-CoA -> Acetyl-CoA + Succinyl-CoA in the cytosol. 3-oxoadipyl-CoA thiolase (EC 2.3.1.174), no gene assigned.
- Benzoylformate + H+ <-> Benzaldehyde + CO2 in the cytosol. benzoylformate carboxy-lyase, encoded by HMPREF9702_RS27355 or HMPREF9702_RS10920.
- Catechol + O2 -> cis,cis-Muconate + H+ in the cytosol. catechol 1,2-dioxygenase (EC 1.13.11.1), encoded by (WP_016448123.1 or WP_016454177.1 or HMPREF9702_RS09855 or HMPREF9702_RS16365) or (HMPREF9702_RS09855 or HMPREF9702_RS16365 or WP_016448123.1 or WP_016454177.1).
- cis,cis-Muconate + H+ <-> mucolactone in the cytosol. muconate cycloisomerase (EC 5.5.1.1), encoded by HMPREF9702_RS16380 or WP_016449018.1.
- 4-Chlorocatechol + O2 <-> 5-Chloro-2-hydroxymuconic semialdehyde + H+ in the cytosol. catechol:oxygen 2,3-oxidoreductase (ring-opening), encoded by HMPREF9702_RS27400.
- 4-Carboxy-2-hydroxymuconate semialdehyde + H2O <-> 4-Carboxy-2-oxo-4-pentenoate + Formate + H+ in the cytosol. 4-Carboxy-2-hydroxymuconate semialdehyde Hydrolase, encoded by WP_016452700.1.
- 4-Carboxy-2-hydroxymuconate semialdehyde + H2O + NADP+ <-> 4-Carboxy-2-hydroxy-cis,cis-muconate + 2 H+ + NADPH in the cytosol. 4-carboxy-2-hydroxy-cis,cis-muconate-6-semialdehyde:NADP+ 6-oxidoreductase, encoded by WP_016450429.1.
- 2-Carboxy-2,5-dihydro-5-oxofuran-2-acetate + H+ -> 5-Oxo-4,5-dihydrofuran-2-acetate + CO2 in the cytosol. 4-carboxymuconolactone decarboxylase (EC 4.1.1.44), encoded by (HMPREF9702_RS15605 or WP_016454063.1 or HMPREF9702_RS21580) or WP_012202702.1.
- 3-Chlorocatechol + O2 <-> 2-Chloro-cis,cis-muconate + 2 H+ in the cytosol. catechol:oxygen 1,2-oxidoreductase, encoded by WP_016454177.1 or WP_016448123.1 or HMPREF9702_RS16365 or HMPREF9702_RS09855.
- O2 + 3,4,6-Trichlorocatechol <-> 2 H+ + 2,3,5-Trichloro-cis,cis-muconate in the cytosol. catechol:oxygen 1,2-oxidoreductase, encoded by HMPREF9702_RS16365 or HMPREF9702_RS09855 or WP_016454177.1 or WP_016448123.1.
- 4-Chlorocatechol + O2 <-> 3-Chloro-cis,cis-muconate + 2 H+ in the cytosol. catechol 1,2-dioxygenase, encoded by WP_016454177.1 or WP_016448123.1 or HMPREF9702_RS16365 or HMPREF9702_RS09855.
- Catechol + O2 <-> 2-Hydroxymuconate semialdehyde in the cytosol. Catechol:oxygen 2,3-oxidoreductase(decyclizing), encoded by HMPREF9702_RS27400.
- 2-Hydroxy-2-hydropyrone-4,6-dicarboxylate + NAD+ <-> 2-Pyrone-4,6-dicarboxylate + H+ + NADH in the cytosol. 2-Hydroxy-2-hydropyrone-4,6-dicarboxylate:NAD+ 6-oxidoreductase, encoded by WP_016450429.1.
- 2-Hydroxy-2-hydropyrone-4,6-dicarboxylate + NADP+ <-> 2-Pyrone-4,6-dicarboxylate + H+ + NADPH in the cytosol. 2-Hydroxy-2-hydropyrone-4,6-dicarboxylate:NADP+ 6-oxidoreductase, encoded by WP_016450429.1.
- 2-Carboxy-2,5-dihydro-5-oxofuran-2-acetate <-> 3-Carboxy-cis,cis-muconate + H+ in the cytosol. 2-Carboxy-2,5-dihydro-5-oxofuran-2-acetate lyase (decyclizing) (EC 5.5.1.2), encoded by WP_016452074.1 or HMPREF9702_RS21575 or HMPREF9702_RS05285 or WP_016453115.1 or WP_012203368.1.

Genes: HMPREF9702_RS16375, WP_012202595.1, HMPREF9702_RS06460, WP_013800576.1, HMPREF9702_RS22175, HMPREF9702_RS27355, HMPREF9702_RS10920, WP_016448123.1, WP_016454177.1, HMPREF9702_RS09855, HMPREF9702_RS16365, HMPREF9702_RS27400, WP_016452700.1, WP_016450429.1, HMPREF9702_RS15605, WP_016454063.1, HMPREF9702_RS21580, WP_012202702.1, HMPREF9702_RS16380, WP_016449018.1, HMPREF9702_RS17510, HMPREF9702_RS07525, WP_016452074.1, HMPREF9702_RS21575, HMPREF9702_RS05285, WP_016453115.1, WP_012203368.1